A KEGG organism pathway
Organism: Nomia melanderi (Alkali bee) (Eukaryotes > Animals > Insects > Hymenoptera)
Genes are placed on KEGG's reference pathway by orthology. The organism may not use every step.

[Reaction sequence 1 (genes listed for only part of it)]
1. Propanoyl-CoA <=> Propenoyl-CoA. Electron-transferring flavoprotein + Propanoyl-CoA <=> Reduced electron-transferring flavoprotein + Propenoyl-CoA (R04432, EC 1.3.8.1). Catalysed by butyryl-CoA dehydrogenase: Arc42 (116430187). Alternatively: Propanoyl-CoA + Oxygen <=> Propenoyl-CoA + Hydrogen peroxide (R12356, EC 1.3.3.6). Catalysed by acyl-CoA oxidase: 116431488, 116425411.
2. Propenoyl-CoA <=> 3-Hydroxypropionyl-CoA. 3-Hydroxypropionyl-CoA <=> Propenoyl-CoA + H2O (R03045, EC 4.2.1.17). Catalysed by enoyl-CoA hydratase: Echs1 (116425830); enoyl-CoA hydratase / long-chain 3-hydroxyacyl-CoA dehydrogenase: Mtpalpha (116435158).
3. 3-Hydroxypropionyl-CoA => 3-Hydroxypropanoate. Reaction R03158. No gene is listed for this step.
4. 3-Hydroxypropanoate <=> 3-Oxopropanoate. 3-Hydroxypropanoate + NAD+ <=> 3-Oxopropanoate + NADH + H+ (R01608, EC 1.1.1.59). Catalysed by 3-hydroxyisobutyrate/3-hydroxypropionate dehydrogenase: 116426941.
5. 3-Oxopropanoate => Acetyl-CoA. 3-Oxopropanoate + CoA + NAD+ <=> Acetyl-CoA + CO2 + NADH + H+ (R00705, EC 1.2.1.18, 1.2.1.27). Catalysed by malonate-semialdehyde dehydrogenase (acetylating) / methylmalonate-semialdehyde dehydrogenase: 116428570. Alternatively: 3-Oxopropanoate + CoA + NADP+ <=> Acetyl-CoA + CO2 + NADPH + H+ (R00706, EC 1.2.1.18). Catalysed by malonate-semialdehyde dehydrogenase (acetylating) / methylmalonate-semialdehyde dehydrogenase: 116428570.

[Further reactions]
  Propanoyl-CoA <=> Propionyladenylate. Propionyladenylate + CoA <=> AMP + Propanoyl-CoA (R00926, EC 6.2.1.1, 6.2.1.17). Catalysed by acetyl-CoA synthetase: AcCoAS (116424150); propionyl-CoA synthetase: 116435137.
  Propionyladenylate <=> Propanoate. ATP + Propanoate <=> Diphosphate + Propionyladenylate (R01354, EC 6.2.1.1, 6.2.1.17). Catalysed by acetyl-CoA synthetase: AcCoAS; propionyl-CoA synthetase: 116435137.
  Thiamin diphosphate + 2-Oxobutanoate => 2-(alpha-Hydroxypropyl)thiamine diphosphate. 2-Oxobutanoate + Thiamin diphosphate <=> 2-(alpha-Hydroxypropyl)thiamine diphosphate + CO2 (R10996, EC 1.2.4.4). Catalysed by 2-oxoisovalerate dehydrogenase E1 component subunit alpha: BckdhA (116423866); 2-oxoisovalerate dehydrogenase E1 component subunit beta: BckdhB (116427811).
  2-(alpha-Hydroxypropyl)thiamine diphosphate + Enzyme N6-(lipoyl)lysine <=> Enzyme N6-(S-propyldihydrolipoyl)lysine + Thiamin diphosphate (R10997, EC 1.2.4.4). Catalysed by 2-oxoisovalerate dehydrogenase E1 component subunit alpha: BckdhA; 2-oxoisovalerate dehydrogenase E1 component subunit beta: BckdhB.
  Enzyme N6-(S-propyldihydrolipoyl)lysine => Enzyme N6-(dihydrolipoyl)lysine + Propanoyl-CoA. Propanoyl-CoA + Enzyme N6-(dihydrolipoyl)lysine <=> CoA + Enzyme N6-(S-propyldihydrolipoyl)lysine (R10998, EC 2.3.1.168). Catalysed by 2-oxoisovalerate dehydrogenase E2 component (dihydrolipoyl transacylase): Dbct (116435089).
  Enzyme N6-(dihydrolipoyl)lysine => Enzyme N6-(lipoyl)lysine. Enzyme N6-(dihydrolipoyl)lysine + NAD+ <=> Enzyme N6-(lipoyl)lysine + NADH + H+ (R07618, EC 1.8.1.4). Catalysed by dihydrolipoyl dehydrogenase: 116424645.
  beta-Alanine <=> 3-Oxopropanoate. beta-Alanine + 2-Oxoglutarate <=> 3-Oxopropanoate + L-Glutamate (R00908, EC 2.6.1.19). Catalysed by 4-aminobutyrate aminotransferase / (S)-3-amino-2-methylpropionate transaminase: Gabat (116428989), 116433900.
  Acetyl-CoA => Malonyl-CoA. ATP + Acetyl-CoA + HCO3- <=> ADP + Orthophosphate + Malonyl-CoA (R00742, EC 6.4.1.2). Catalysed by acetyl-CoA carboxylase / biotin carboxylase 1: ACC (116424773).
  Malonyl-CoA => Acetyl-CoA. Malonyl-CoA <=> Acetyl-CoA + CO2 (R00233, EC 4.1.1.9). Catalysed by malonyl-CoA decarboxylase: 116433008.
  (S)-Methylmalonate semialdehyde => Propanoyl-CoA. (S)-Methylmalonate semialdehyde + CoA + NAD+ <=> Propanoyl-CoA + CO2 + NADH + H+ (R00935, EC 1.2.1.27). Catalysed by malonate-semialdehyde dehydrogenase (acetylating) / methylmalonate-semialdehyde dehydrogenase: 116428570.
  Succinate <=> Succinyl-CoA. GTP + Succinate + CoA <=> GDP + Orthophosphate + Succinyl-CoA (R00432, EC 6.2.1.4). Catalysed by succinyl-CoA synthetase alpha subunit: Scsalpha1 (116431245); succinyl-CoA synthetase beta subunit: 116431536, 116431538, 116433735.
  2-Hydroxybutanoic acid <=> 2-Oxobutanoate. 2-Hydroxybutanoic acid + NAD+ <=> 2-Oxobutanoate + NADH + H+ (R01000, EC 1.1.1.27). Catalysed by L-lactate dehydrogenase: 116424933, 116424934, 116424935, 116424944.

The pathway described above: Propanoate metabolism - Nomia melanderi (Alkali bee)
KEGG pathway nmea00640
Class: Metabolism > Carbohydrate metabolism
